Polypeptide chain elongation in Bifidobacterium vansinderenii

Class: Protein biosynthesis. Proteins placed by automatic annotation (unreviewed entries).

Other members. Genes: efp (Tam10B_1170, A0A229VY61)
